microRNA family: miR-185 (seed GGAGAGA)
Species: Pan troglodytes
Database: TargetScanHuman 8.0
Description: Members: ptr-miR-185 UGGAGAGAAAGGCAGUUCCUGA
Method: default predictions from seed matches in 3' UTRs; a lower score predicts stronger repression; sites lie in this species' sequence aligned to the human 3' UTR, and genes are matched by the human symbol

Cumulative weighted context++ score -0.4 or lower (65):
KLF7, BAZ2A, ZCCHC3, PCDHA13, TANC2, USH1C, GPR61, FAM76A, URM1, VSTM5, SDHC, FAM53C, ATP1A3, PCDHA9, CDC42, TRIM67, CNTD1, DYNLL2, PCDHA12, CAPZB, SF1, BSN, PBX2, AC138655.1, SPATA2,
TSN, PRRT2, ABCG4, SOX13, TRIM44, CA10, KCNJ6, GPR26, PCDHAC1, SEC22A, TEAD1, DCTN3, PCDHA2, ATP6V1F, DPF2, PCDHA8, PCDHA5, PCDHA7, PCDHA6, ANKRD34A, PAK6, VAMP2, PCDHAC2, PCDHA1, DLG2,
SMG7, PCDHA4, PCDHA11, PCDHA10, FAIM2, PCDHA3, ZBTB16, KLK5, CTSK, TMEM233, NR1D1, SLC16A2, CCND2, MDM4, IKZF4

Score from -0.4 to -0.2 (111):
- PITPNC1 (phosphatidylinositol transfer protein cytoplasmic 1)
- NFIX (nuclear factor I X)
- SAMD12 (sterile alpha motif domain containing 12)
- HP1BP3 (heterochromatin protein 1 binding protein 3)
- SLC25A53 (solute carrier family 25 member 53)
- PHLDB1 (pleckstrin homology like domain family B member 1)
- SLC8A1 (solute carrier family 8 member A1)
- SLC38A1 (solute carrier family 38 member 1)
- MTMR9 (myotubularin related protein 9)
- NR6A1 (nuclear receptor subfamily 6 group A member 1)
- HIF3A (hypoxia inducible factor 3 subunit alpha)
- CAMK2D (calcium/calmodulin dependent protein kinase II delta)
- RP11-73M18.2
- DNAH10OS
- ASIC1 (acid sensing ion channel subunit 1)
- DNM1 (dynamin 1)
- KIF3C (kinesin family member 3C)
- RSBN1 (round spermatid basic protein 1)
- CYB561 (cytochrome b561)
- TIAF1
- MLLT3 (MLLT3 super elongation complex subunit)
- PARPBP (PARP1 binding protein)
- CADM4 (cell adhesion molecule 4)
- SMUG1 (single-strand-selective monofunctional uracil-DNA glycosylase 1)
- PSMD11 (proteasome 26S subunit, non-ATPase 11)
- PCDH10 (protocadherin 10)
- TCF12 (transcription factor 12)
- ENAH (ENAH actin regulator)
- THRA (thyroid hormone receptor alpha)
- LIF (LIF interleukin 6 family cytokine)
- SMG5 (SMG5 nonsense mediated mRNA decay factor)
- CTA-299D3.8
- STAC2 (SH3 and cysteine rich domain 2)
- SGMS1 (sphingomyelin synthase 1)
- ELK1 (ETS transcription factor ELK1)
- WNT7A (Wnt family member 7A)
- ST8SIA2 (ST8 alpha-N-acetyl-neuraminide alpha-2,8-sialyltransferase 2)
- PARS2 (prolyl-tRNA synthetase 2, mitochondrial)
- XYLT1 (xylosyltransferase 1)
- TOX3 (TOX high mobility group box family member 3)
- GPR37L1 (G protein-coupled receptor 37 like 1)
- HOXB6 (homeobox B6)
- RNF20 (ring finger protein 20)
- CDH4 (cadherin 4)
- CABP4 (calcium binding protein 4)
- CDH24 (cadherin 24)
- ZC3H11A (zinc finger CCCH-type containing 11A)
- VIPAS39 (VPS33B interacting protein, apical-basolateral polarity regulator, spe-39 homolog)
- EPHB2 (EPH receptor B2)
- KIF1B (kinesin family member 1B)
- PHYHIP (phytanoyl-CoA 2-hydroxylase interacting protein)
- GPR12 (G protein-coupled receptor 12)
- SYNM (synemin)
- PILRA (paired immunoglobin like type 2 receptor alpha)
- NFATC3 (nuclear factor of activated T cells 3)
- TAF3 (TATA-box binding protein associated factor 3)
- C5AR2 (complement C5a receptor 2)
- MEOX1 (mesenchyme homeobox 1)
- ELOVL4 (ELOVL fatty acid elongase 4)
- LCOR (ligand dependent nuclear receptor corepressor)
- HS3ST4 (heparan sulfate-glucosamine 3-sulfotransferase 4)
- CALCOCO1 (calcium binding and coiled-coil domain 1)
- TRIM5 (tripartite motif containing 5)
- TBX19 (T-box transcription factor 19)
- YWHAZ (tyrosine 3-monooxygenase/tryptophan 5-monooxygenase activation protein zeta)
- CTSE (cathepsin E)
- TAPBP (TAP binding protein)
- GNA13 (G protein subunit alpha 13)
- SEL1L3 (SEL1L family member 3)
- SNX30 (sorting nexin family member 30)
- RFLNA (refilin A)
- TMEM121B (transmembrane protein 121B)
- PRKAR2A (protein kinase cAMP-dependent type II regulatory subunit alpha)
- PPIP5K2 (diphosphoinositol pentakisphosphate kinase 2)
- PCDH1 (protocadherin 1)
- EIF4B (eukaryotic translation initiation factor 4B)
- PRIM2 (DNA primase subunit 2)
- PRX (periaxin)
- NOX5 (NADPH oxidase 5)
- CALN1 (calneuron 1)
- SCARB1 (scavenger receptor class B member 1)
- KCNN3 (potassium calcium-activated channel subfamily N member 3)
- TTC5 (tetratricopeptide repeat domain 5)
- NMNAT2 (nicotinamide nucleotide adenylyltransferase 2)
- CLDN18 (claudin 18)
- TMOD2 (tropomodulin 2)
- CYP4V2 (cytochrome P450 family 4 subfamily V member 2)
- PITPNA (phosphatidylinositol transfer protein alpha)
- SLC6A16 (solute carrier family 6 member 16)
- MSI1 (musashi RNA binding protein 1)
- HNRNPA0 (heterogeneous nuclear ribonucleoprotein A0)
- DYRK1B (dual specificity tyrosine phosphorylation regulated kinase 1B)
- PCP4L1 (Purkinje cell protein 4 like 1)
- ELP4 (elongator acetyltransferase complex subunit 4)
- APP (amyloid beta precursor protein)
- INPP5K (inositol polyphosphate-5-phosphatase K)
- HOOK3 (hook microtubule tethering protein 3)
- EMC10 (ER membrane protein complex subunit 10)
- PHF7 (PHD finger protein 7)
- LRRC55 (leucine rich repeat containing 55)
- SPATS2 (spermatogenesis associated serine rich 2)
- SPIN3 (spindlin family member 3)
- ZNF226 (zinc finger protein 226)
- TPM3 (tropomyosin 3)
- TLNRD1 (talin rod domain containing 1)
- RIC8B (RIC8 guanine nucleotide exchange factor B)
- DIPK2B (divergent protein kinase domain 2B)
- EIF5A (eukaryotic translation initiation factor 5A)
- LPCAT3 (lysophosphatidylcholine acyltransferase 3)
- FAXC (failed axon connections homolog, metaxin like GST domain containing)
- RAB14 (RAB14, member RAS oncogene family)

Score weaker than -0.2, or not scored (201):
AAK1, ABCA9, ABCC1, ABCG1, ABHD15, ACTN4, ADGRL1, AGO1, AMIGO2, ANKFY1, AQPEP, ARHGAP19-SLIT1, ARHGAP32, ASB16, ATP8B1, BCL2L2, BEND3, BICD1, BMF, C16H16orf89, C2CD2L, CADM1, CAMK1G, CAPZA1, CARMIL3,
CASTOR2, CBX5, CCDC9, CCN5, CDC42EP3, CFAP44, CHST11, CNKSR3, CNNM3, CNTN2, CORO2B, CSMD2, CSNK1D, CYP20A1, DAB2IP, DCLRE1C, DELE1, DGKB, DGKI, DHDDS, DLGAP3, DNAH17, DNAH17-AS1, DNAJB2, DRP2,
DTX3L, E2F6, EDA, ESS2, EVI5, F9, FAM114A1, FAM168A, FAM222A, FAM53B, FBXL20, FNDC5, FOSL2, FRK, FSTL4, GALM, GALNT8, GATAD2B, GPAT4, GPR107, GPR156, GPR75, GPRIN3, GPX8, GTPBP1,
HAUS3, HIC2, HOMEZ, HOXA13, HSD17B8, HSPH1, IFRG15, IGF2R, IKZF3, JCHAIN, JOSD1, KAT7, KCNAB3, KCNC2, KCND3, KDM2A, KIAA1199, KLHL3, LRCH3, LRRC15, LRRC8E, LSAMP, LZIC, MAPK14, MAPRE2,
MAT2A, MEF2B, MEX3A, MID2, MIEF1, MIGA2, MINAR1, MORN4, MRRF, MTSS2, MYBL1, MYO18A, MYPN, NAGS, NCOA2, NDST1, NLRP1, NRSN1, NT5C1A, NTPCR, NUP37, OSBP2, OTOP3, PAK5, PAX2,
PAX5, PAX7, PAX8, PBX1, PDE7A, PHLPP2, PKIA, PLA2G2F, PLAC8, PLEKHA1, PLEKHG3, PLPP3, POC1A, PPM1L, PPP1R3E, PTCHD1, PTPRA, PTPRG, RALGPS2, RERE, RETREG3, RIMS4, RNF26, ROCK2, RORB,
S1PR1, SAP30L, SAR1A, SHOC2, SLA2, SLC22A23, SLC24A2, SLC24A4, SLC25A29, SLC2A13, SLC35H1, SLC39A14, SLC44A2, SNX22, SORCS1, SORL1, SPECC1L, SRM, SSBP2, ST7L, STX4, STXBP4, SUPT6H, SYNGAP1, TBC1D20,
TBL2, THBS2, THSD7A, TJP1, TMC5, TMEM51, TNPO3, TNS4, TOM1L2, TPD52, TPR, TRIOBP, TTYH3, UBE2B, UHMK1, UPF3B, USP3, WDR55, WWC2, YARS1, ZBTB20, ZNF280C, ZNF423, ZNF646, ZNF703,
ZNF704
